# Integrated stress response (ISR) signaling pathway - Thiothrix lacustris
KEGG pathway tlc04156
Organism: Thiothrix lacustris (Prokaryotes > Bacteria > other Gammaproteobacteria > Thiothrix)
Genes are placed on KEGG's reference pathway by orthology. The organism may not use every step.
Class: Cellular Processes > Cell growth and death

Genes:
* htpG (RCF98_15600): molecular chaperone HtpG [K04079]
* RCF98_02380: tRNA-Met [K14230]
* RCF98_13585: tRNA-Met [K14230]
* RCF98_16435: tRNA-Ile [K14230]
* dnaK (RCF98_15395): molecular chaperone DnaK [K04043]
* groL (RCF98_02995): chaperonin GroEL [K04077; EC 5.6.1.7]
